Organism: Saccharopolyspora shandongensis. Proteins placed by automatic annotation (unreviewed entries).

Other members. Genes: pafA (SAMN05216215_1001184, A0A1H2QRL0), prcA (SAMN05216215_1001185, A0A1H2QRW9), pup (SAMN05216215_1001187, A0A1H2QS04), prcB (SAMN05216215_1001186, A0A1H2QSM0), SAMN05216215_108132 (A0A1H3TFY8)

Pathway: proteasomal Pup-dependent pathway (protein degradation) in Saccharopolyspora shandongensis.
